Organism: Acer truncatum
Source: MapMan bin assignment (PLAZA 5.0)

Genes assigned to this bin (1):
- Atru.chr12.824

MapMan bin: RNA processing > organelle machinery > pre-mRNA splicing > mitochondrial RNA splicing > group-II intron splicing > splicing factor (WTF9)
Identifier: 16.11.4.2.1.7
Parent bin: RNA processing > organelle machinery > pre-mRNA splicing > mitochondrial RNA splicing > group-II intron splicing
